A KEGG organism pathway
Organism: Oryzomicrobium terrae (Prokaryotes > Bacteria > Betaproteobacteria > Oryzomicrobium)
The steps and any description are KEGG's general ones. This genome's genes are matched to them by orthology.
Only part of this genome's gene assignments is listed here.

Reaction sequence 1 (genes listed for only part of it):
1) Chorismate <=> 4-Hydroxybenzoate. 4-Hydroxybenzoate + Pyruvate <=> Chorismate (R01302, EC 4.1.3.40). Catalysed by chorismate lyase: ubiC (OTERR_22510); chorismate lyase / 3-hydroxybenzoate synthase: OTERR_21530.
2) 4-Hydroxybenzoate + all-trans-Polyprenyl diphosphate => 4-Hydroxy-3-polyprenylbenzoate. all-trans-Polyprenyl diphosphate + 4-Hydroxybenzoate <=> 4-Hydroxy-3-polyprenylbenzoate + Diphosphate (R05000, EC 2.5.1.39). Catalysed by 4-hydroxybenzoate polyprenyltransferase: ubiA (OTERR_05950).
3) 4-Hydroxy-3-polyprenylbenzoate => 2-Polyprenylphenol. 2-Polyprenylphenol + CO2 <=> 4-Hydroxy-3-polyprenylbenzoate (R04985, EC 4.1.1.98). Catalysed by 4-hydroxy-3-polyprenylbenzoate decarboxylase: ubiD (OTERR_05930); flavin prenyltransferase: ubiX (OTERR_02040).
4) 2-Polyprenylphenol => 2-Polyprenyl-6-hydroxyphenol. Reaction R08768.
5) 2-Polyprenyl-6-hydroxyphenol => 2-Polyprenyl-6-methoxyphenol. 2-Polyprenyl-6-hydroxyphenol + S-Adenosyl-L-methionine <=> 2-Polyprenyl-6-methoxyphenol + S-Adenosyl-L-homocysteine (R08769, EC 2.1.1.222). Catalysed by 2-polyprenyl-6-hydroxyphenyl methylase / 3-demethylubiquinone-9 3-methyltransferase: ubiG (OTERR_21930).
6) 2-Polyprenyl-6-methoxyphenol => 2-Methoxy-6-all-trans-polyprenyl-1,4-benzoquinol. 2-Polyprenyl-6-methoxyphenol + Oxygen <=> 2-Methoxy-6-all-trans-polyprenyl-1,4-benzoquinol + H2O (R12658, EC 1.14.13.-). Catalysed by 2-octaprenyl-6-methoxyphenol hydroxylase: ubiH (OTERR_26200).
7) 2-Methoxy-6-all-trans-polyprenyl-1,4-benzoquinol => 5-Methoxy-2-methyl-3-(all-trans-polyprenyl)benzene-1,4-diol. S-Adenosyl-L-methionine + 2-Methoxy-6-all-trans-polyprenyl-1,4-benzoquinol <=> S-Adenosyl-L-homocysteine + 5-Methoxy-2-methyl-3-(all-trans-polyprenyl)benzene-1,4-diol (R09737, EC 2.1.1.201). Catalysed by demethylmenaquinone methyltransferase / 2-methoxy-6-polyprenyl-1,4-benzoquinol methylase: ubiE (OTERR_30950).
8) 5-Methoxy-2-methyl-3-(all-trans-polyprenyl)benzene-1,4-diol => 3-Demethylubiquinol. Reaction R12067.
9) 3-Demethylubiquinol => Ubiquinol. S-Adenosyl-L-methionine + 3-Demethylubiquinol <=> S-Adenosyl-L-homocysteine + Ubiquinol (R12657, EC 2.1.1.64). Catalysed by 2-polyprenyl-6-hydroxyphenyl methylase / 3-demethylubiquinone-9 3-methyltransferase: ubiG.

Further reactions:
* 1,4-Dihydroxy-2-naphthoate + all-trans-Polyprenyl diphosphate => Demethylmenaquinol. all-trans-Polyprenyl diphosphate + 1,4-Dihydroxy-2-naphthoate <=> Demethylmenaquinol + Diphosphate + CO2 (R10757, EC 2.5.1.74). Catalysed by 1,4-dihydroxy-2-naphthoate polyprenyltransferase: menA (OTERR_06730).
* Demethylmenaquinol => Menaquinol. Demethylmenaquinol + S-Adenosyl-L-methionine <=> Menaquinol + S-Adenosyl-L-homocysteine (R09736, EC 2.1.1.163). Catalysed by demethylmenaquinone methyltransferase / 2-methoxy-6-polyprenyl-1,4-benzoquinol methylase: ubiE.
* Phylloquinone => Phylloquinol. Phylloquinone + NADH + H+ <=> Phylloquinol + NAD+ (R03816, EC 1.6.5.2). Catalysed by NAD(P)H dehydrogenase (quinone): wrbA (OTERR_07840), wrbA (OTERR_16310).
* Menaquinone => Menaquinol. Menaquinone + H+ + NADH <=> Menaquinol + NAD+ (R02964, EC 1.6.5.2). Catalysed by NAD(P)H dehydrogenase (quinone): wrbA.
* 2-Polyprenyl-6-methoxyphenol + Oxygen <=> 2-Polyprenyl-6-methoxy-1,4-benzoquinone + H2O (R08773, EC 1.14.13.-). Catalysed by 2-octaprenyl-6-methoxyphenol hydroxylase: ubiH.
* 2-Polyprenyl-6-methoxy-1,4-benzoquinone + S-Adenosyl-L-methionine <=> 2-Polyprenyl-3-methyl-6-methoxy-1,4-benzoquinone + S-Adenosyl-L-homocysteine (R08774). Catalysed by demethylmenaquinone methyltransferase / 2-methoxy-6-polyprenyl-1,4-benzoquinol methylase: ubiE.

Name of this pathway: Ubiquinone and other terpenoid-quinone biosynthesis - Oryzomicrobium terrae
KEGG pathway otr00130
Class: Metabolism > Metabolism of cofactors and vitamins

Modules complete in this genome:
* Ubiquinone biosynthesis, prokaryotes, chorismate (+ polyprenyl-PP) => ubiquinol (M00117)
